A KEGG organism pathway
Organism: Paremcibacter congregatus (Prokaryotes > Bacteria > Alphaproteobacteria > Paremcibacter)
The steps and any description are KEGG's general ones. This genome's genes are matched to them by orthology.

Genes
- hfq (FIV45_07460): RNA chaperone Hfq [K03666]
- FIV45_07295: anthranilate synthase component I [K01657; EC 4.1.3.27]
- FIV45_10690: aminodeoxychorismate/anthranilate synthase component II [K01658; EC 4.1.3.27]
- FIV45_07015: 3-deoxy-7-phosphoheptulonate synthase class II [K01626; EC 2.5.1.54]
- FIV45_06260: GNAT family N-acetyltransferase [K18096; EC 2.3.1.228, 2.3.1.229, 2.3.1.-]
- trbB (FIV45_02800): P-type conjugative transfer ATPase TrbB [K20527; EC 7.4.2.8]
- trbB (FIV45_10145): P-type conjugative transfer ATPase TrbB [K20527; EC 7.4.2.8]
- trbB (FIV45_12370): P-type conjugative transfer ATPase TrbB [K20527; EC 7.4.2.8]
- FIV45_02805: conjugal transfer protein TrbC [K20528]
- FIV45_10140: conjugal transfer protein TrbC [K20528]
- FIV45_12365: conjugal transfer protein TrbC [K20528]
- FIV45_02810: conjugal transfer protein [K20529]
- FIV45_10135: conjugal transfer protein [K20529]
- FIV45_12360: conjugal transfer protein [K20529]
- FIV45_02815: conjugal transfer protein TrbE [K20530; EC 7.4.2.8]
- FIV45_10130: conjugal transfer protein TrbE [K20530; EC 7.4.2.8]
- FIV45_12355: hypothetical protein [K20530; EC 7.4.2.8]
- trbJ (FIV45_02820): P-type conjugative transfer protein TrbJ [K20266]
- trbJ (FIV45_10125): P-type conjugative transfer protein TrbJ [K20266]
- trbL (FIV45_02825): P-type conjugative transfer protein TrbL [K07344]
- trbL (FIV45_10120): P-type conjugative transfer protein TrbL [K07344]
- FIV45_02830: conjugal transfer protein TrbF [K20531]
- FIV45_10115: conjugal transfer protein TrbF [K20531]
- trbG (FIV45_02835): P-type conjugative transfer protein TrbG [K20532]
- trbG (FIV45_10110): P-type conjugative transfer protein TrbG [K20532]
- trbG (FIV45_12340): P-type conjugative transfer protein TrbG [K20532]
- FIV45_02840: TrbI/VirB10 family protein [K20533]
- FIV45_10105: TrbI/VirB10 family protein [K20533]
- FIV45_12335: TrbI/VirB10 family protein [K20533]
- FIV45_05745: long-chain fatty acid--CoA ligase [K01897; EC 6.2.1.3]
- FIV45_16805: long-chain fatty acid--CoA ligase [K01897; EC 6.2.1.3]
- FIV45_13150: transcriptional repressor [K09823]
- ribA (FIV45_00385): GTP cyclohydrolase II [K01497; EC 3.5.4.25]
- ribD (FIV45_08990): bifunctional diaminohydroxyphosphoribosylaminopyrimidine deaminase/5-amino-6-(5-phosphoribosylamino)uracil reductase RibD [K11752; EC 3.5.4.26, 1.1.1.193]
- FIV45_02905: DMT family transporter [K09936]
- FIV45_04840: DMT family transporter [K09936]
- FIV45_14665: efflux transporter outer membrane subunit [K18139]
- FIV45_16670: efflux transporter outer membrane subunit [K18139]
- yidC (FIV45_03655): membrane protein insertase YidC [K03217]
- secE (FIV45_14580): preprotein translocase subunit SecE [K03073]
- secG (FIV45_07310): preprotein translocase subunit SecG [K03075]
- secY (FIV45_14415): preprotein translocase subunit SecY [K03076]
- yajC (FIV45_07720): preprotein translocase subunit YajC [K03210]
- secA (FIV45_17855): preprotein translocase subunit SecA [K03070; EC 7.4.2.8]
- ftsY (FIV45_16115): signal recognition particle-docking protein FtsY [K03110]
- secB (FIV45_17915): protein-export chaperone SecB [K03071]
- FIV45_00260: signal recognition particle protein [K03106; EC 3.6.5.4]

The pathway described above: Quorum sensing - Paremcibacter congregatus
KEGG pathway ecog02024
Class: Cellular Processes > Cellular community - prokaryotes
